# Carbohydrate metabolism > starch metabolism > degradation > sugar translocation

Organism: Chlamydomonas reinhardtii
Source: MapMan bin assignment (PLAZA 5.0)

Carbohydrate metabolism > starch metabolism > degradation > sugar translocation > maltose transporter (MEX) (1):
CHLRE_12g486600v5

Identifier: 3.2.3.4
Parent bin: Carbohydrate metabolism > starch metabolism > degradation
Child terms with annotated genes: Carbohydrate metabolism > starch metabolism > degradation > sugar translocation > maltose transporter (MEX) (1)
